D-ribose degradation in Astatotilapia calliptera

Class: Carbohydrate metabolism. Proteins placed by automatic annotation (unreviewed entries).

Sub-pathway: D-ribose 5-phosphate from beta-D-ribopyranose
Step 2 of 2: ribokinase (EC 2.7.1.15). Genes: RBKS (A0A3P8R8Q0)
  D-ribose + ATP = D-ribose 5-phosphate + ADP + H(+) [RHEA:13697]
